Pathway: Degradation of flavonoids - Cyanobacterium sp. HL-69
KEGG pathway cyl00946
Organism: Cyanobacterium sp. HL-69 (Prokaryotes > Bacteria > Cyanobacteriota > Cyanobacterium)
Genes are placed on KEGG's reference pathway by orthology. The organism may not use every step.
Class: Metabolism > Biosynthesis of other secondary metabolites

Reactions
  Daidzin => Daidzein. Daidzin + H2O <=> Daidzein + beta-D-Glucose (R13051, EC 3.2.1.21). Catalysed by beta-glucosidase: bglX (AA637_07790).
  Genistin => Genistein. Genistin + H2O <=> Genistein + beta-D-Glucose (R13052, EC 3.2.1.21). Catalysed by beta-glucosidase: bglX.
  Isoquercitrin => Quercetin. Isoquercitrin + H2O <=> Quercetin + beta-D-Glucose (R13065, EC 3.2.1.21). Catalysed by beta-glucosidase: bglX.
  Naringenin 7-O-beta-D-glucoside => Naringenin. Naringenin 7-O-beta-D-glucoside + H2O <=> Naringenin + beta-D-Glucose (R13081, EC 3.2.1.21). Catalysed by beta-glucosidase: bglX.
